Pathway: Arachidonic acid metabolism - Pieris napi (green-veined white)
KEGG pathway pnap00590
Organism: Pieris napi (green-veined white) (Eukaryotes > Animals > Insects > Lepidoptera)
Projected from a reference pathway through KEGG orthologs, so not all of it need apply to this organism.
Class: Metabolism > Lipid metabolism

[Reactions]
* Phosphatidylcholine <=> Arachidonate. Phosphatidylcholine + H2O <=> 1-Acyl-sn-glycero-3-phosphocholine + Arachidonate (R01317, EC 3.1.1.4). Catalysed by secretory phospholipase A2: GXIVsPLA2 (125060869); phospholipase B1, membrane-associated: 125063191; calcium-independent phospholipase A2: iPLA2-VIA (125057135).
* Prostaglandin F2alpha => 15-Keto-prostaglandin F2alpha. Prostaglandin F2alpha + NAD+ <=> 15-Keto-prostaglandin F2alpha + NADH + H+ (R02683, EC 1.1.1.141). Catalysed by 15-hydroxyprostaglandin dehydrogenase (NAD): 125057531, Adh (125049473), 125049541, 125049707, 125049748, 125060706.
* Prostaglandin H2 <=> Prostaglandin E2 (R02265, EC 5.3.99.3). Catalysed by microsomal prostaglandin-E synthase 2: Su(P) (125062637); cytosolic prostaglandin-E synthase: p23 (125049659).
* Prostaglandin E2 => (5Z,13E)-11alpha-Hydroxy-9,15-dioxoprost-5,13-dienoate. Prostaglandin E2 + NAD+ <=> (5Z,13E)-11alpha-Hydroxy-9,15-dioxoprost-5,13-dienoate + NADH + H+ (R02580, EC 1.1.1.141). Catalysed by 15-hydroxyprostaglandin dehydrogenase (NAD): 125057531, Adh, 125049541, 125049707, 125049748, 125060706.
* (5Z,13E)-11alpha-Hydroxy-9,15-dioxoprost-5,13-dienoate => (5Z)-11alpha-Hydroxy-9,15-dioxoprostanoate. (5Z)-11alpha-Hydroxy-9,15-dioxoprostanoate + NAD+ <=> (5Z,13E)-11alpha-Hydroxy-9,15-dioxoprost-5,13-dienoate + NADH + H+ (R04556, EC 1.3.1.48). Catalysed by prostaglandin reductase 1: 125055416, 125049054, 125049066, 125049329, 125049439, 125049792, 125049798, 125049836, 125049924.
* (5Z,13E)-11alpha-Hydroxy-9,15-dioxoprost-5,13-dienoate => (5Z)-11alpha-Hydroxy-9,15-dioxoprostanoate. (5Z)-11alpha-Hydroxy-9,15-dioxoprostanoate + NADP+ <=> (5Z,13E)-11alpha-Hydroxy-9,15-dioxoprost-5,13-dienoate + NADPH + H+ (R04557, EC 1.3.1.48). Catalysed by prostaglandin reductase 1: 125055416, 125049054, 125049066, 125049329, 125049439, 125049792, 125049798, 125049836, 125049924.
* Prostaglandin E2 => Prostaglandin F2alpha. Prostaglandin F2alpha + NADP+ <=> Prostaglandin E2 + NADPH + H+ (R02581, EC 1.1.1.184, 1.1.1.189). Catalysed by carbonyl reductase 1: 125056918, 125049841, 125051211, 125057280; carbonyl reductase 3: 125057237, 125057307.
* Prostaglandin H2 <=> Prostaglandin D2 (R02266, EC 5.3.99.2). Catalysed by prostaglandin-H2 D-isomerase / glutathione transferase: 125060586, 125060587, 125060588, 125060589, 125060590, 125060583, 125060585.
* Prostaglandin H2 => Prostaglandin F2alpha. Thioredoxin + Prostaglandin H2 <=> Thioredoxin disulfide + Prostaglandin F2alpha (R09506, EC 1.11.1.20). Catalysed by prostamide/prostaglandin F2alpha synthase: 125052236.
* Leukotriene B4 => 12-Keto-leukotriene B4. Leukotriene B4 + NAD+ <=> 12-Keto-leukotriene B4 + H+ + NADH (R03863, EC 1.3.1.48). Catalysed by prostaglandin reductase 1: 125055416, 125049054, 125049066, 125049329, 125049439, 125049792, 125049798, 125049836, 125049924.
* Leukotriene B4 => 12-Keto-leukotriene B4. Leukotriene B4 + NADP+ <=> 12-Keto-leukotriene B4 + H+ + NADPH (R03864, EC 1.3.1.48). Catalysed by prostaglandin reductase 1: 125055416, 125049054, 125049066, 125049329, 125049439, 125049792, 125049798, 125049836, 125049924.
* Leukotriene C4 => Leukotriene D4. Leukotriene C4 + H2O <=> Leukotriene D4 + L-Glutamate (R09875, EC 3.4.19.14). Catalysed by gamma-glutamyltranspeptidase / glutathione hydrolase / leukotriene-C4 hydrolase: 125048912, 125049163.
